MapMan bin: External stimuli response > light > red/far red light > transcriptional regulator (PIF)
Species: Oryza brachyantha
Database: MapMan bin assignment (PLAZA 5.0)
Identifier: 26.1.1.7
Parent bin: External stimuli response > light > red/far red light

Genes assigned to this bin (4):
OB05G12600, OB01G21830, OB03G43250, OB07G12160
